Pathway: D-Amino acid metabolism - Scylla paramamosain (green mud crab)
KEGG pathway sprm00470
Organism: Scylla paramamosain (green mud crab) (Eukaryotes > Animals > other Arthropods > Crustaceans)
The steps and any description are KEGG's general ones. This genome's genes are matched to them by orthology.
Only part of this genome's gene assignments is listed here.
Class: Metabolism > Metabolism of other amino acids

## Reactions
cis-4-Hydroxy-D-proline => 1-Pyrroline-4-hydroxy-2-carboxylate. cis-4-Hydroxy-D-proline + Oxygen <=> 1-Pyrroline-4-hydroxy-2-carboxylate + Hydrogen peroxide (R04221, EC 1.4.3.3). Catalysed by D-amino-acid oxidase: Daao2 (135112315).
D-Ornithine => 5-Amino-2-oxopentanoic acid. D-Ornithine + H2O + Oxygen <=> 5-Amino-2-oxopentanoic acid + Ammonia + Hydrogen peroxide (R02457, EC 1.4.3.3). Catalysed by D-amino-acid oxidase: Daao2.
D-Arginine => 5-Guanidino-2-oxopentanoate. D-Arginine + H2O + Oxygen <=> 5-Guanidino-2-oxopentanoate + Ammonia + Hydrogen peroxide (R02923, EC 1.4.3.3). Catalysed by D-amino-acid oxidase: Daao2.
L-Alanine <=> D-Alanine (R00401, EC 5.1.1.1). Catalysed by alanine racemase: 135112754.
D-Aspartate => Oxaloacetate. D-Aspartate + H2O + Oxygen <=> Oxaloacetate + Ammonia + Hydrogen peroxide (R00359, EC 1.4.3.1). Catalysed by D-aspartate oxidase: Daao1 (135113731).
L-Serine <=> D-Serine (R00589, EC 5.1.1.18). Catalysed by serine racemase: 135110563.
D-Serine <=> Pyruvate. D-Serine <=> Pyruvate + Ammonia (R00221, EC 4.3.1.18). Catalysed by D-serine ammonia-lyase: 135106312.
D-Proline => 1-Pyrroline-2-carboxylate. D-Proline + Oxygen <=> 1-Pyrroline-2-carboxylate + Hydrogen peroxide (R02894, EC 1.4.3.3). Catalysed by D-amino-acid oxidase: Daao2.
